Lipoprotein biosynthesis (diacylglyceryl transfer) in Phaeodactylibacter luteus

Class: Protein modification. Proteins placed by automatic annotation (unreviewed entries).

Member: phosphatidylglycerol--prolipoprotein diacylglyceryl transferase (EC 2.5.1.145). Genes: lgt (FRY97_10350, A0A5C6RNJ2)
  L-cysteinyl-[prolipoprotein] + a 1,2-diacyl-sn-glycero-3-phospho-(1'-sn-glycerol) = an S-1,2-diacyl-sn-glyceryl-L-cysteinyl-[prolipoprotein] + sn-glycerol 1-phosphate + H(+) [RHEA:56712]
